Glycolysis in Parasitella parasitica

Class: Carbohydrate degradation. Proteins placed by automatic annotation (unreviewed entries).

Sub-pathway: D-glyceraldehyde 3-phosphate and glycerone phosphate from D-glucose
Step 1 of 4: hexokinase (EC 2.7.1.1); glucokinase (EC 2.7.1.2). Genes: PARPA_07194.1 scaffold 26677 (A0A0B7NCP0)
  D-glucose + ATP = D-glucose 6-phosphate + ADP + H(+) [RHEA:17825]
  a D-hexose + ATP = a D-hexose 6-phosphate + ADP + H(+) [RHEA:22740]
Step 1 of 4: hexokinase (EC 2.7.1.1); glucokinase (EC 2.7.1.2). Genes: PARPA_06163.1 scaffold 21352 (A0A0B7NB35), PARPA_06614.1 scaffold 22734 (A0A0B7NB59)
  D-glucose + ATP = D-glucose 6-phosphate + ADP + H(+) [RHEA:17825]
  a D-hexose + ATP = a D-hexose 6-phosphate + ADP + H(+) [RHEA:22740]
  D-fructose + ATP = D-fructose 6-phosphate + ADP + H(+) [RHEA:16125]
Step 1 of 4: hexokinase (EC 2.7.1.1). Genes: PARPA_08567.1 scaffold 33405 (A0A0B7NFV5)
  a D-hexose + ATP = a D-hexose 6-phosphate + ADP + H(+) [RHEA:22740]
  D-fructose + ATP = D-fructose 6-phosphate + ADP + H(+) [RHEA:16125]
Step 2 of 4: glucose-6-phosphate isomerase (EC 5.3.1.9). Genes: PARPA_12837.1 scaffold 45468 (A0A0B7NTF9)
  alpha-D-glucose 6-phosphate = beta-D-fructose 6-phosphate [RHEA:11816]
Step 3 of 4: 6-phosphofructokinase (EC 2.7.1.11). Genes: PARPA_08980.1 scaffold 35302 (A0A0B7N8M4), PARPA_12736.1 scaffold 45468 (A0A0B7NLZ7)
  beta-D-fructose 6-phosphate + ATP = beta-D-fructose 1,6-bisphosphate + ADP + H(+) [RHEA:16109]
Step 4 of 4: fructose-bisphosphate aldolase (EC 4.1.2.13). Genes: PARPA_10130.1 scaffold 39588 (A0A0B7NBK8), PARPA_07456.1 scaffold 27627 (A0A0B7NDD0)
  beta-D-fructose 1,6-bisphosphate = D-glyceraldehyde 3-phosphate + dihydroxyacetone phosphate [RHEA:14729]

Sub-pathway: D-glyceraldehyde 3-phosphate from glycerone phosphate
Step 1 of 1: triose-phosphate isomerase (EC 5.3.1.1). Genes: PARPA_08558.1 scaffold 33340 (A0A0B7NAA2)
  D-glyceraldehyde 3-phosphate = dihydroxyacetone phosphate [RHEA:18585]

Sub-pathway: pyruvate from D-glyceraldehyde 3-phosphate
Step 1 of 5: glyceraldehyde-3-phosphate dehydrogenase (phosphorylating) (EC 1.2.1.12); glyceraldehyde-3-phosphate dehydrogenase (NAD(P)(+)) (phosphorylating) (EC 1.2.1.59). Genes: PARPA_00796.1 scaffold 1159 (A0A0B7MW60), PARPA_08511.1 scaffold 33340 (A0A0B7NFP2), PARPA_13950.1 scaffold 47512 (A0A0B7NWZ2)
  D-glyceraldehyde 3-phosphate + phosphate + NAD(+) = (2R)-3-phospho-glyceroyl phosphate + NADH + H(+) [RHEA:10300]
Step 3 of 5: phosphoglycerate mutase (2,3-diphosphoglycerate-dependent) (EC 5.4.2.11); phosphoglycerate mutase (2,3-diphosphoglycerate-independent) (EC 5.4.2.12). Genes: PARPA_08100.1 scaffold 31862 (A0A0B7N6K6)
  (2R)-2-phosphoglycerate = (2R)-3-phosphoglycerate [RHEA:15901]
Step 4 of 5: phosphopyruvate hydratase (EC 4.2.1.11). Genes: PARPA_04143.1 scaffold 11792 (A0A0B7MWP6), PARPA_13974.1 scaffold 47516 (A0A0B7NWE6)
  (2R)-2-phosphoglycerate = phosphoenolpyruvate + H2O [RHEA:10164]
Step 5 of 5: pyruvate kinase (EC 2.7.1.40). Genes: PARPA_04307.1 scaffold 12477 (A0A0B7MX16), PARPA_05152.1 scaffold 16505 (A0A0B7N1L7), PARPA_06998.1 scaffold 25188 (A0A0B7NC74)
  pyruvate + ATP = phosphoenolpyruvate + ADP + H(+) [RHEA:18157]

Not placed at a step:
Other members. Genes: PARPA_00579.1 scaffold 917 (A0A0B7MQE7), PARPA_01070.1 scaffold 1359 (A0A0B7MRS9), PARPA_02934.1 scaffold 5990 (A0A0B7N1S4), PARPA_06468.1 scaffold 22648 (A0A0B7NB09), PARPA_12507.1 scaffold 45109 (A0A0B7NRQ7), PARPA_12420.1 scaffold 45109 (A0A0B7NS49)
